One subsystem of EMBL GEMs Corynebacterium callunae DSM 20147, a genome-scale metabolic model of Corynebacterium callunae DSM 20147: 11 reactions and 13 genes.
The model file names no subsystems; reactions are grouped by the subsystem or pathway that their identifiers have in BiGG, VMH, KEGG or MetaCyc, so a group may be only a fragment of its pathway.

1. Alanyl aminopeptidase (cys-gly), EC 3.4.13.18
   Cys-Gly + H2O → L-Cysteine + Glycine  (cytosol)
   Genes: WP_015650880.1 or WP_015651727.1 or WP_015651904.1

2. Cysteine synthase  Thiosulfate, EC 2.5.1.47, 2.5.1.49, 4.2.99.8
   O-Acetyl-L-serine + Reduced thioredoxin + Thiosulfate ⇌ Acetate + L-Cysteine + H+ + Sulfite + Oxidized thioredoxin  (cytosol)
   Genes: WP_015652001.1

3. Cysteine desulfurase
   L-Cysteine → L-Alanine + Sulfur  (cytosol)
   Genes: WP_015651019.1

4. Sulfate adenyltransferase, EC 2.7.7.4
   ATP + GTP + H2O + Sulfate → Adenosine 5'-phosphosulfate + GDP + Phosphate + Diphosphate  (cytosol)
   Genes: WP_015650383.1 or (WP_015652215.1 and WP_015652216.1)

5. Adenylyl-sulfate kinase, EC 2.7.1.25
   Adenosine 5'-phosphosulfate + ATP → ADP + H+ + 3'-Phosphoadenylyl sulfate  (cytosol)
   Genes: WP_015650215.1 or (WP_015652215.1 and WP_015652216.1)

6. Phosphoadenylyl-sulfate reductase (thioredoxin), EC 1.8.4.8
   3'-Phosphoadenylyl sulfate + Reduced thioredoxin → 2 H+ + Adenosine 3',5'-bisphosphate + Sulfite + Oxidized thioredoxin  (cytosol)
   Genes: WP_015652217.1

7. 3',5'-bisphosphate nucleotidase, EC 3.1.3.7
   H2O + Adenosine 3',5'-bisphosphate → AMP + Phosphate  (cytosol)
   Genes: WP_015650694.1

8. Serine O-acetyltransferase, EC 2.3.1.30
   Acetyl-CoA + L-Serine ⇌ O-Acetyl-L-serine + CoA  (cytosol)
   Genes: WP_015652002.1

9. Cysteine synthase, EC 2.5.1.65
   O-Acetyl-L-serine + Hydrogen sulfide → Acetate + L-Cysteine + H+  (cytosol)
   Genes: WP_015649973.1 or WP_015652001.1

10. Cysteine synthase, EC 2.5.1.47, 2.5.1.65
   O-Acetyl-L-serine + Hydrogen sulfide → Acetate + L-Cysteine  (cytosol)
   Genes: WP_015652001.1

11. O-acetyl-L-serine sulfhydrylase, EC 2.5.1.47
   O-Acetyl-L-serine + Thiosulfate → Acetate + S-Sulfo-L-cysteine  (cytosol)
   Genes: WP_015652001.1

Subsystem: Cysteine Metabolism